# amino acid metabolism

Organism: Physcomitrium patens
Source: MapMan bin assignment (MapMan 3, cosmoss V1.6)
Further genes annotated only to more specific terms: 408

Genes assigned to this bin (5):
- Pp1s86_237V6.1
- Pp1s86_237V6.2
- Pp1s119_72V6.1
- Pp1s24_158V6.1
- Pp1s99_201V6.1

Identifier: 13
Child terms with annotated genes: amino acid metabolism > synthesis (278); amino acid metabolism > degradation (129); amino acid metabolism > misc (8)
